Organism: Glaucidium brasilianum. Proteins placed by automatic annotation (unreviewed entries).

Other members. Genes: Uba3 (GLABRA_R07434, A0A7L0RCI5), Nae1 (GLABRA_R00694, A0A7L0RLX7)

Pathway: protein neddylation (protein modification) in Glaucidium brasilianum.
